Target: CUL2
Organism: Homo sapiens
Evidence: text mining, prediction, high-throughput screens or automatic expansion of pathway diagrams; not curated as such by hand
Identifier: Q13617
Protein name: Cullin-2

Text-mined or predicted regulation:
1. ARNT (Aryl hydrocarbon receptor nuclear translocator) induces transcription of CUL2 [ExTRI; PMID 18372249]
2. Transcription factors without a cited paper, each regulates transcription of CUL2: CEBPA, ETS1, FOS, FOXA1, GATA2, GATA3, HNF4A, SOX2, TFAP2C [PAZAR, DoRothEA confidence D]; CEBPB [ENCODE-proximal]; CTCF, STAT1 [ARACNe-GTEx, PAZAR, DoRothEA confidence D]